AGORA2 Klebsiella pneumoniae ERR2221297: Fatty acid synthesis (part 2 of 2)
Organism: Klebsiella pneumoniae ERR2221297
127 reactions and 19 genes.
Reactions are grouped by the subsystem they have in other AGORA2 strains.

59. 11-methyl-3-hydroxy-dodecanoyl-ACP hydro-lyase, EC 4.2.1.59
   11-methyl-3-hydroxy-dodecanoyl-ACP -> 11-methyl-trans-dodec-2-enoyl-ACP + H2O  (cytoplasm)

60. 11-methyl-trans-dodec-2-enoyl-ACPNAD+ oxidoreductase (A-specific), EC 1.3.1.9
   11-methyl-trans-dodec-2-enoyl-ACP + H+ + NADH -> 11-methyl-dodecanoyl-ACP + NAD+  (cytoplasm)
   Genes: ERR2221297.contigs.RAST.CDS.1924

61. 4-methyl-3-oxo-hexanoyl-ACPmalonyl-[acyl-carrier-protein] C-acyltransferase (decarboxylating), EC 2.3.1.41
   2-methylbutanoyl-ACP,2-methylbutyryl-ACP + H+ + Malonyl-[acyl-carrier protein] -> 4-methyl-3-oxo-hexanoyl-ACP + acyl carrier protein + CO2  (cytoplasm)
   Genes: ERR2221297.contigs.RAST.CDS.2065 and (ERR2221297.contigs.RAST.CDS.2061 or ERR2221297.contigs.RAST.CDS.5634)

62. 4-methyl-3-oxo-hexanoyl-ACPNADP+ oxidoreductase, EC 1.1.1.100
   4-methyl-3-oxo-hexanoyl-ACP + H+ + NADPH <-> 4-methyl-3-hydroxy-hexanoyl-ACP + NADP+  (cytoplasm)
   Genes: ERR2221297.contigs.RAST.CDS.4869 or ERR2221297.contigs.RAST.CDS.3775 or ERR2221297.contigs.RAST.CDS.2635 or ERR2221297.contigs.RAST.CDS.2404 or ERR2221297.contigs.RAST.CDS.1778 or ERR2221297.contigs.RAST.CDS.2063 or ERR2221297.contigs.RAST.CDS.5258 or ERR2221297.contigs.RAST.CDS.5337 or ERR2221297.contigs.RAST.CDS.3659 or ERR2221297.contigs.RAST.CDS.3727

63. 4-methyl-3-hydroxy-hexanoyl-ACP hydro-lyase, EC 4.2.1.59
   4-methyl-3-hydroxy-hexanoyl-ACP -> 4-methyl-trans-hex-2-enoyl-ACP + H2O  (cytoplasm)

64. 4-methyl-trans-hex-2-enoyl-ACPNAD+ oxidoreductase (A-specific), EC 1.3.1.9
   4-methyl-trans-hex-2-enoyl-ACP + H+ + NADH -> 4-methyl-hexanoyl-ACP + NAD+  (cytoplasm)
   Genes: ERR2221297.contigs.RAST.CDS.1924

65. 4-methyl-hexanoyl-ACPmalonyl-[acyl-carrier-protein] C-acyltransferase (decarboxylating), EC 2.3.1.41
   4-methyl-hexanoyl-ACP + H+ + Malonyl-[acyl-carrier protein] -> 6-methyl-3-oxo-octanoyl-ACP + acyl carrier protein + CO2  (cytoplasm)
   Genes: ERR2221297.contigs.RAST.CDS.2065 and (ERR2221297.contigs.RAST.CDS.5634 or ERR2221297.contigs.RAST.CDS.2061)

66. 6-methyl-3-oxo-octanoyl-ACPNADP+ oxidoreductase, EC 1.1.1.100
   6-methyl-3-oxo-octanoyl-ACP + H+ + NADPH <-> 6-methyl-3-hydroxy-octanoyl-ACP + NADP+  (cytoplasm)
   Genes: ERR2221297.contigs.RAST.CDS.4869 or ERR2221297.contigs.RAST.CDS.2404 or ERR2221297.contigs.RAST.CDS.2635 or ERR2221297.contigs.RAST.CDS.3775 or ERR2221297.contigs.RAST.CDS.1778 or ERR2221297.contigs.RAST.CDS.5258 or ERR2221297.contigs.RAST.CDS.2063 or ERR2221297.contigs.RAST.CDS.3727 or ERR2221297.contigs.RAST.CDS.5337 or ERR2221297.contigs.RAST.CDS.3659

67. 6-methyl-3-hydroxy-octanoyl-ACP hydro-lyase, EC 4.2.1.59
   6-methyl-3-hydroxy-octanoyl-ACP -> 6-methyl-trans-oct-2-enoyl-ACP + H2O  (cytoplasm)

68. 6-methyl-trans-oct-2-enoyl-ACPNAD+ oxidoreductase (A-specific), EC 1.3.1.9
   6-methyl-trans-oct-2-enoyl-ACP + H+ + NADH -> 6-methyl-octanoyl-ACP + NAD+  (cytoplasm)
   Genes: ERR2221297.contigs.RAST.CDS.1924

69. 6-methyl-octanoyl-ACPmalonyl-[acyl-carrier-protein] C-acyltransferase (decarboxylating), EC 2.3.1.41
   6-methyl-octanoyl-ACP + H+ + Malonyl-[acyl-carrier protein] -> 8-methyl-3-oxo-decanoyl-ACP + acyl carrier protein + CO2  (cytoplasm)
   Genes: ERR2221297.contigs.RAST.CDS.2065 and (ERR2221297.contigs.RAST.CDS.5634 or ERR2221297.contigs.RAST.CDS.2061)

70. 8-methyl-3-oxo-decanoyl-ACPNADP+ oxidoreductase, EC 1.1.1.100
   8-methyl-3-oxo-decanoyl-ACP + H+ + NADPH <-> 8-methyl-3-hydroxy-decanoyl-ACP + NADP+  (cytoplasm)
   Genes: ERR2221297.contigs.RAST.CDS.3727 or ERR2221297.contigs.RAST.CDS.3659 or ERR2221297.contigs.RAST.CDS.5337 or ERR2221297.contigs.RAST.CDS.5258 or ERR2221297.contigs.RAST.CDS.2063 or ERR2221297.contigs.RAST.CDS.1778 or ERR2221297.contigs.RAST.CDS.2404 or ERR2221297.contigs.RAST.CDS.2635 or ERR2221297.contigs.RAST.CDS.3775 or ERR2221297.contigs.RAST.CDS.4869

71. 8-methyl-3-hydroxy-decanoyl-ACP hydro-lyase, EC 4.2.1.59
   8-methyl-3-hydroxy-decanoyl-ACP -> 8-methyl-trans-dec-2-enoyl-ACP + H2O  (cytoplasm)

72. 8-methyl-trans-dec-2-enoyl-ACPNAD+ oxidoreductase (A-specific), EC 1.3.1.9
   8-methyl-trans-dec-2-enoyl-ACP + H+ + NADH -> 8-methyl-decanoyl-ACP + NAD+  (cytoplasm)
   Genes: ERR2221297.contigs.RAST.CDS.1924

73. 8-methyl-decanoyl-ACPmalonyl-[acyl-carrier-protein] C-acyltransferase (decarboxylating), EC 2.3.1.41
   8-methyl-decanoyl-ACP + H+ + Malonyl-[acyl-carrier protein] -> 10-methyl-3-oxo-dodecanoyl-ACP + acyl carrier protein + CO2  (cytoplasm)
   Genes: (ERR2221297.contigs.RAST.CDS.5634 or ERR2221297.contigs.RAST.CDS.2061) and ERR2221297.contigs.RAST.CDS.2065

74. 10-methyl-3-oxo-dodecanoyl-ACPNADP+ oxidoreductase, EC 1.1.1.100
   10-methyl-3-oxo-dodecanoyl-ACP + H+ + NADPH <-> 10-methyl-3-hydroxy-dodecanoyl-ACP + NADP+  (cytoplasm)
   Genes: ERR2221297.contigs.RAST.CDS.3775 or ERR2221297.contigs.RAST.CDS.2635 or ERR2221297.contigs.RAST.CDS.2404 or ERR2221297.contigs.RAST.CDS.1778 or ERR2221297.contigs.RAST.CDS.2063 or ERR2221297.contigs.RAST.CDS.5258 or ERR2221297.contigs.RAST.CDS.5337 or ERR2221297.contigs.RAST.CDS.3659 or ERR2221297.contigs.RAST.CDS.3727 or ERR2221297.contigs.RAST.CDS.4869

75. 10-methyl-3-hydroxy-dodecanoyl-ACP hydro-lyase, EC 4.2.1.59
   10-methyl-3-hydroxy-dodecanoyl-ACP -> 10-methyl-trans-dodec-2-enoyl-ACP + H2O  (cytoplasm)

76. 10-methyl-trans-dodec-2-enoyl-ACPNAD+ oxidoreductase (A-specific), EC 1.3.1.9
   10-methyl-trans-dodec-2-enoyl-ACP + H+ + NADH -> 10-methyl-dodecanoyl-ACP + NAD+  (cytoplasm)
   Genes: ERR2221297.contigs.RAST.CDS.1924

77. 4-methyl-pentanoyl-ACPmalonyl-[acyl-carrier-protein] C-acyltransferase (decarboxylating), EC 2.3.1.41
   4-methyl-pentanoyl-ACP + H+ + Malonyl-[acyl-carrier protein] -> 6-methyl-3-oxo-heptanoyl-ACP + acyl carrier protein + CO2  (cytoplasm)
   Genes: ERR2221297.contigs.RAST.CDS.2065 and (ERR2221297.contigs.RAST.CDS.2061 or ERR2221297.contigs.RAST.CDS.5634)

78. 6-methyl-3-oxo-heptanoyl-ACPNADP+ oxidoreductase, EC 1.1.1.100
   6-methyl-3-oxo-heptanoyl-ACP + H+ + NADPH <-> 6-methyl-3-hydroxy-heptanoyl-ACP + NADP+  (cytoplasm)
   Genes: ERR2221297.contigs.RAST.CDS.4869 or ERR2221297.contigs.RAST.CDS.1778 or ERR2221297.contigs.RAST.CDS.3775 or ERR2221297.contigs.RAST.CDS.2635 or ERR2221297.contigs.RAST.CDS.2404 or ERR2221297.contigs.RAST.CDS.5337 or ERR2221297.contigs.RAST.CDS.3659 or ERR2221297.contigs.RAST.CDS.3727 or ERR2221297.contigs.RAST.CDS.2063 or ERR2221297.contigs.RAST.CDS.5258

79. 3-oxoacyl-[acyl-carrier-protein] synthase (n-C6:0), EC 2.3.1.41
   Butyryl-ACP (n-C4:0ACP) + H+ + Malonyl-[acyl-carrier protein] -> 3-Oxohexanoyl-[acyl-carrier protein] + acyl carrier protein + CO2  (cytoplasm)
   Genes: ((ERR2221297.contigs.RAST.CDS.5634 or ERR2221297.contigs.RAST.CDS.2061) and ERR2221297.contigs.RAST.CDS.2065) or ERR2221297.contigs.RAST.CDS.3945

80. 3-oxoacyl-[acyl-carrier-protein] reductase (n-C6:0), EC 1.1.1.100
   3-Oxohexanoyl-[acyl-carrier protein] + H+ + NADPH <-> (R)-3-Hydroxyhexanoyl-[acyl-carrier protein] + NADP+  (cytoplasm)
   Genes: ERR2221297.contigs.RAST.CDS.4869 or ERR2221297.contigs.RAST.CDS.3659 or ERR2221297.contigs.RAST.CDS.5337 or ERR2221297.contigs.RAST.CDS.3727 or ERR2221297.contigs.RAST.CDS.2063 or ERR2221297.contigs.RAST.CDS.5258 or ERR2221297.contigs.RAST.CDS.1778 or ERR2221297.contigs.RAST.CDS.3775 or ERR2221297.contigs.RAST.CDS.2404 or ERR2221297.contigs.RAST.CDS.2635

81. 3-hydroxyacyl-[acyl-carrier-protein] dehydratase (n-C6:0), EC 4.2.1.59
   (R)-3-Hydroxyhexanoyl-[acyl-carrier protein] -> H2O + trans-Hex-2-enoyl-[acyl-carrier protein]  (cytoplasm)

82. enoyl-[acyl-carrier-protein] reductase (NADH) (n-C6:0), EC 1.3.1.9
   H+ + NADH + trans-Hex-2-enoyl-[acyl-carrier protein] -> Hexanoyl-ACP (n-C6:0ACP) + NAD+  (cytoplasm)
   Genes: ERR2221297.contigs.RAST.CDS.1924

83. 3-oxoacyl-[acyl-carrier-protein] synthase (n-C8:0), EC 2.3.1.41
   H+ + Hexanoyl-ACP (n-C6:0ACP) + Malonyl-[acyl-carrier protein] -> 3-Oxooctanoyl-[acyl-carrier protein] + acyl carrier protein + CO2  (cytoplasm)
   Genes: ((ERR2221297.contigs.RAST.CDS.2061 or ERR2221297.contigs.RAST.CDS.5634) and ERR2221297.contigs.RAST.CDS.2065) or ERR2221297.contigs.RAST.CDS.3945

84. 3-oxoacyl-[acyl-carrier-protein] reductase (n-C8:0), EC 1.1.1.100
   3-Oxooctanoyl-[acyl-carrier protein] + H+ + NADPH <-> (R)-3-Hydroxyoctanoyl-[acyl-carrier protein] + NADP+  (cytoplasm)
   Genes: ERR2221297.contigs.RAST.CDS.4869 or ERR2221297.contigs.RAST.CDS.3775 or ERR2221297.contigs.RAST.CDS.2635 or ERR2221297.contigs.RAST.CDS.2404 or ERR2221297.contigs.RAST.CDS.1778 or ERR2221297.contigs.RAST.CDS.2063 or ERR2221297.contigs.RAST.CDS.5258 or ERR2221297.contigs.RAST.CDS.5337 or ERR2221297.contigs.RAST.CDS.3659 or ERR2221297.contigs.RAST.CDS.3727

85. 3-hydroxyacyl-[acyl-carrier-protein] dehydratase (n-C8:0), EC 4.2.1.59
   (R)-3-Hydroxyoctanoyl-[acyl-carrier protein] -> H2O + trans-Oct-2-enoyl-[acyl-carrier protein]  (cytoplasm)

86. enoyl-[acyl-carrier-protein] reductase (NADH) (n-C8:0), EC 1.3.1.9
   H+ + NADH + trans-Oct-2-enoyl-[acyl-carrier protein] -> NAD+ + Octanoyl-ACP (n-C8:0ACP)  (cytoplasm)
   Genes: ERR2221297.contigs.RAST.CDS.1924

87. 6-methyl-heptanoyl-ACPmalonyl-[acyl-carrier-protein] C-acyltransferase (decarboxylating), EC 2.3.1.41
   6-methyl-heptanoyl-ACP + H+ + Malonyl-[acyl-carrier protein] -> 8-methyl-3-oxo-nonanoyl-ACP + acyl carrier protein + CO2  (cytoplasm)
   Genes: (ERR2221297.contigs.RAST.CDS.2061 or ERR2221297.contigs.RAST.CDS.5634) and ERR2221297.contigs.RAST.CDS.2065

88. 8-methyl-3-oxo-nonanoyl-ACPNADP+ oxidoreductase, EC 1.1.1.100
   8-methyl-3-oxo-nonanoyl-ACP + H+ + NADPH <-> 8-methyl-3-hydroxy-nonanoyl-ACP + NADP+  (cytoplasm)
   Genes: ERR2221297.contigs.RAST.CDS.2063 or ERR2221297.contigs.RAST.CDS.5258 or ERR2221297.contigs.RAST.CDS.5337 or ERR2221297.contigs.RAST.CDS.3659 or ERR2221297.contigs.RAST.CDS.3727 or ERR2221297.contigs.RAST.CDS.3775 or ERR2221297.contigs.RAST.CDS.2404 or ERR2221297.contigs.RAST.CDS.2635 or ERR2221297.contigs.RAST.CDS.1778 or ERR2221297.contigs.RAST.CDS.4869

89. 8-methyl-nonanoyl-ACPmalonyl-[acyl-carrier-protein] C-acyltransferase (decarboxylating), EC 2.3.1.41
   8-methyl-nonanoyl-ACP + H+ + Malonyl-[acyl-carrier protein] -> 10-methyl-3-oxo-undecanoyl-ACP + acyl carrier protein + CO2  (cytoplasm)
   Genes: (ERR2221297.contigs.RAST.CDS.5634 or ERR2221297.contigs.RAST.CDS.2061) and ERR2221297.contigs.RAST.CDS.2065

90. 10-methyl-3-oxo-undecanoyl-ACPNADP+ oxidoreductase, EC 1.1.1.100
   10-methyl-3-oxo-undecanoyl-ACP + H+ + NADPH <-> 10-methyl-3-hydroxy-undecanoyl-ACP + NADP+  (cytoplasm)
   Genes: ERR2221297.contigs.RAST.CDS.4869 or ERR2221297.contigs.RAST.CDS.1778 or ERR2221297.contigs.RAST.CDS.2635 or ERR2221297.contigs.RAST.CDS.2404 or ERR2221297.contigs.RAST.CDS.3775 or ERR2221297.contigs.RAST.CDS.3727 or ERR2221297.contigs.RAST.CDS.5337 or ERR2221297.contigs.RAST.CDS.3659 or ERR2221297.contigs.RAST.CDS.5258 or ERR2221297.contigs.RAST.CDS.2063

91. beta-ketoacyl-ACP synthase, EC 2.3.1.41
   Acetyl-ACP + H+ + Malonyl-[acyl-carrier protein] -> acyl carrier protein + Acetoacetyl-ACP + CO2  (cytoplasm)
   Genes: (ERR2221297.contigs.RAST.CDS.2065 and (ERR2221297.contigs.RAST.CDS.5634 or ERR2221297.contigs.RAST.CDS.2061)) or ERR2221297.contigs.RAST.CDS.3945

92. 3-oxoacyl-[acyl-carrier-protein] reductase (n-C4:0), EC 1.1.1.100
   Acetoacetyl-ACP + H+ + NADPH <-> (3R)-3-Hydroxyacyl-[acyl-carrier protein] + NADP+  (cytoplasm)
   Genes: ERR2221297.contigs.RAST.CDS.4869 or ERR2221297.contigs.RAST.CDS.3775 or ERR2221297.contigs.RAST.CDS.2404 or ERR2221297.contigs.RAST.CDS.2635 or ERR2221297.contigs.RAST.CDS.1778 or ERR2221297.contigs.RAST.CDS.2063 or ERR2221297.contigs.RAST.CDS.5258 or ERR2221297.contigs.RAST.CDS.3659 or ERR2221297.contigs.RAST.CDS.5337 or ERR2221297.contigs.RAST.CDS.3727

93. 3-hydroxyacyl-[acyl-carrier-protein] dehydratase (n-C4:0), EC 4.2.1.59
   (3R)-3-Hydroxyacyl-[acyl-carrier protein] -> But-2-enoyl-[acyl-carrier protein] + H2O  (cytoplasm)

94. enoyl-[acyl-carrier-protein] reductase (NADH) (n-C4:0), EC 1.3.1.9
   But-2-enoyl-[acyl-carrier protein] + H+ + NADH -> Butyryl-ACP (n-C4:0ACP) + NAD+  (cytoplasm)
   Genes: ERR2221297.contigs.RAST.CDS.1924

95. 12-methyl-trans-tridec-2-enoyl-ACPNAD+ oxidoreductase (A-specific), EC 1.3.1.9
   12-methyl-trans-tridec-2-enoyl-ACP + H+ + NADH -> 12-methyl-tridecanoyl-ACP + NAD+  (cytoplasm)
   Genes: ERR2221297.contigs.RAST.CDS.1924

96. 14-methyl-trans-pentadec-2-enoyl-ACPNAD+ oxidoreductase (A-specific), EC 1.3.1.9
   14-methyl-trans-pentadec-2-enoyl-ACP + H+ + NADH -> 14-methyl-pentadecanoyl-ACP + NAD+  (cytoplasm)
   Genes: ERR2221297.contigs.RAST.CDS.1924

97. 4-methyl-trans-pent-2-enoyl-ACPNAD+ oxidoreductase (A-specific), EC 1.3.1.9
   4-methyl-trans-pent-2-enoyl-ACP + H+ + NADH -> 4-methyl-pentanoyl-ACP + NAD+  (cytoplasm)
   Genes: ERR2221297.contigs.RAST.CDS.1924

98. 6-methyl-trans-hept-2-enoyl-ACPNAD+ oxidoreductase (A-specific), EC 1.3.1.9
   6-methyl-trans-hept-2-enoyl-ACP + H+ + NADH -> 6-methyl-heptanoyl-ACP + NAD+  (cytoplasm)
   Genes: ERR2221297.contigs.RAST.CDS.1924

99. 8-methyl-trans-non-2-enoyl-ACPNAD+ oxidoreductase (A-specific), EC 1.3.1.9
   8-methyl-trans-non-2-enoyl-ACP + H+ + NADH -> 8-methyl-nonanoyl-ACP + NAD+  (cytoplasm)
   Genes: ERR2221297.contigs.RAST.CDS.1924

100. 3-hydroxyacyl-CoA dehydratase (3-hydroxyisobutyryl-CoA), EC 4.2.1.17
   2-Methylprop-2-enoyl-CoA + H2O -> (S)-3-Hydroxyisobutyryl-CoA  (cytoplasm)
   Genes: ERR2221297.contigs.RAST.CDS.626 or ERR2221297.contigs.RAST.CDS.3955

101. 2-Methylprop-2-enoyl-CoA (2-Methylbut-2-enoyl-CoA), EC 4.2.1.17
   2-methylcrotonoyl-CoA(4-) + H2O <-> (2S,3S)-3-hydroxy-2-methylbutanoyl-CoA(4-)  (cytoplasm)
   Genes: ERR2221297.contigs.RAST.CDS.626 or ERR2221297.contigs.RAST.CDS.3955

102. 3-hydroxyacyl-CoA dehydrogenase (2-Methylacetoacetyl-CoA), EC 1.1.1.35
   (2S,3S)-3-hydroxy-2-methylbutanoyl-CoA(4-) + NAD+ <-> 2-methylacetoacetyl-CoA(4-) + H+ + NADH  (cytoplasm)
   Genes: (ERR2221297.contigs.RAST.CDS.626 or ERR2221297.contigs.RAST.CDS.3955 or ERR2221297.contigs.RAST.CDS.5307) and unknown gene

103. Fatty-Acid- Coenzyme A Ligase (Tetradecanoate), EC 6.2.1.3
   ATP + CoA + tetradecanoate (n-C14:0) -> AMP + Diphosphate + Tetradecanoyl-CoA (n-C14:0CoA)  (cytoplasm)
   Genes: ERR2221297.contigs.RAST.CDS.5003

104. C160 Fatty Acid Activation, EC 6.2.1.3
   ATP + CoA + Hexadecanoate (n-C16:0) -> AMP + Palmitoyl-CoA (n-C16:0CoA) + Diphosphate  (cytoplasm)
   Genes: ERR2221297.contigs.RAST.CDS.5003

105. Fatty-Acid- Coenzyme A Ligase (Hexadecenoate)
   ATP + CoA + Hexadecenoate (n-C16:1) <-> AMP + Hexadecenoyl-CoA (n-C16:1CoA) + Diphosphate  (cytoplasm)
   Genes: ERR2221297.contigs.RAST.CDS.5003

106. C180 Fatty Acid Activation, EC 6.2.1.3
   ATP + CoA + octadecanoate (n-C18:0) -> AMP + Diphosphate + Stearoyl-CoA (n-C18:0CoA)  (cytoplasm)
   Genes: ERR2221297.contigs.RAST.CDS.5003

107. C181 Fatty Acid Activation, EC 6.2.1.3
   ATP + CoA + octadecenoate (n-C18:1) -> AMP + Octadecenoyl-CoA (n-C18:1CoA) + Diphosphate  (cytoplasm)
   Genes: ERR2221297.contigs.RAST.CDS.5003

108. fatty-acid--CoA ligase (ANTEISO15), EC 6.2.1.3
   ATP + CoA + Fatty acid (Anteiso-C15:0) <-> fa4coa,Anteiso-C15:0 CoA Anteisopentadecanoyl-CoA + AMP + Diphosphate  (cytoplasm)
   Genes: ERR2221297.contigs.RAST.CDS.5003

109. fatty-acid--CoA ligase (ANTEISO17), EC 6.2.1.3
   ATP + CoA + Fatty acid (Anteiso-C17:0) <-> fa12coa,Anteiso-C17:0 CoA Anteisoheptadecanoyl-CoA + AMP + Diphosphate  (cytoplasm)
   Genes: ERR2221297.contigs.RAST.CDS.5003

110. fatty-acid--CoA ligase (ISO14), EC 6.2.1.3
   ATP + CoA + Fatty acid (Iso-C14:0) <-> AMP + fa1coa,Iso-C14:0 CoA Isotetradecanoyl-CoA + Diphosphate  (cytoplasm)
   Genes: ERR2221297.contigs.RAST.CDS.5003

111. fatty-acid--CoA ligase (ISO15), EC 6.2.1.3
   ATP + CoA + Fatty acid (Iso-C15:0) <-> AMP + fa3coa,Iso-C15:0 CoA Isopentadecanoyl-CoA + Diphosphate  (cytoplasm)
   Genes: ERR2221297.contigs.RAST.CDS.5003

112. fatty-acid--CoA ligase (ISO16), EC 6.2.1.3
   ATP + CoA + Fatty acid (iso-C16:0) <-> AMP + fa6coa,Iso-C16:0 CoA Isohexadecanoyl-CoA + Diphosphate  (cytoplasm)
   Genes: ERR2221297.contigs.RAST.CDS.5003

113. fatty-acid--CoA ligase (ISO17), EC 6.2.1.3
   ATP + CoA + Fatty acid (Iso-C17:0) <-> AMP + fa11coa, Iso-C17:0 CoA Isoheptadecanoyl-CoA + Diphosphate  (cytoplasm)
   Genes: ERR2221297.contigs.RAST.CDS.5003

114. 3-hydroxyacyl-CoA dehydrogenase (acetoacetyl-CoA), EC 1.1.1.35
   Acetoacetyl-CoA + H+ + NADH <-> (S)-3-hydroxybutanoyl-CoA(4-) + NAD+  (cytoplasm)
   Genes: (ERR2221297.contigs.RAST.CDS.626 or ERR2221297.contigs.RAST.CDS.3955 or ERR2221297.contigs.RAST.CDS.5307) and unknown gene

115. 3-hydroxyacyl-CoA dehydratase (3-hydroxybutanoyl-CoA), EC 4.2.1.17
   (S)-3-hydroxybutanoyl-CoA(4-) <-> crotonoyl-CoA(4-) + H2O  (cytoplasm)
   Genes: ERR2221297.contigs.RAST.CDS.3955 or ERR2221297.contigs.RAST.CDS.626

116. 3-hydroxyacyl-CoA dehydrogenase (3-oxohexanoyl-CoA), EC 1.1.1.35
   3-Oxohexanoyl-CoA + H+ + NADH <-> (S)-3-Hydroxyhexanoyl-CoA + NAD+  (cytoplasm)
   Genes: (ERR2221297.contigs.RAST.CDS.5307 or ERR2221297.contigs.RAST.CDS.3955 or ERR2221297.contigs.RAST.CDS.626) and unknown gene

117. 3-hydroxyacyl-CoA dehydrogenase (3-oxooctanoyl-CoA), EC 1.1.1.35
   3-Oxooctanoyl-CoA + H+ + NADH <-> (S)-3-Hydroxyoctanoyl-CoA + NAD+  (cytoplasm)
   Genes: unknown gene and (ERR2221297.contigs.RAST.CDS.5307 or ERR2221297.contigs.RAST.CDS.3955 or ERR2221297.contigs.RAST.CDS.626)

118. 3-hydroxyacyl-CoA dehydratase (3-hydroxyoctanoyl-CoA), EC 4.2.1.17
   (S)-3-Hydroxyoctanoyl-CoA <-> H2O + trans-Oct-2-enoyl-CoA  (cytoplasm)
   Genes: ERR2221297.contigs.RAST.CDS.3955 or ERR2221297.contigs.RAST.CDS.626

119. 3-hydroxyacyl-CoA dehydrogenase (3-oxodecanoyl-CoA), EC 1.1.1.35
   3-Oxodecanoyl-CoA + H+ + NADH <-> (S)-3-Hydroxydecanoyl-CoA + NAD+  (cytoplasm)
   Genes: unknown gene and (ERR2221297.contigs.RAST.CDS.626 or ERR2221297.contigs.RAST.CDS.3955 or ERR2221297.contigs.RAST.CDS.5307)

120. 3-hydroxyacyl-CoA dehydratase (3-hydroxydecanoyl-CoA), EC 4.2.1.17
   (S)-3-Hydroxydecanoyl-CoA <-> trans-Dec-2-enoyl-CoA + H2O  (cytoplasm)
   Genes: ERR2221297.contigs.RAST.CDS.3955 or ERR2221297.contigs.RAST.CDS.626

121. 3-hydroxyacyl-CoA dehydrogenase (3-oxododecanoyl-CoA), EC 1.1.1.35
   3-Oxododecanoyl-CoA + H+ + NADH <-> (S)-3-Hydroxydodecanoyl-CoA + NAD+  (cytoplasm)
   Genes: (ERR2221297.contigs.RAST.CDS.5307 or ERR2221297.contigs.RAST.CDS.3955 or ERR2221297.contigs.RAST.CDS.626) and unknown gene

122. 3-hydroxyacyl-CoA dehydratase (3-hydroxydodecanoyl-CoA), EC 4.2.1.17
   (S)-3-Hydroxydodecanoyl-CoA <-> trans-Dodec-2-enoyl-CoA + H2O  (cytoplasm)
   Genes: ERR2221297.contigs.RAST.CDS.626 or ERR2221297.contigs.RAST.CDS.3955

123. 3-hydroxyacyl-CoA dehydrogenase (3-oxotetradecanoyl-CoA), EC 1.1.1.35
   3-Oxotetradecanoyl-CoA + H+ + NADH <-> (S)-3-Hydroxytetradecanoyl-CoA + NAD+  (cytoplasm)
   Genes: (ERR2221297.contigs.RAST.CDS.5307 or ERR2221297.contigs.RAST.CDS.3955 or ERR2221297.contigs.RAST.CDS.626) and unknown gene

124. 3-hydroxyacyl-CoA dehydratase (3-hydroxytetradecanoyl-CoA), EC 4.2.1.17
   (S)-3-Hydroxytetradecanoyl-CoA <-> H2O + trans-Tetradec-2-enoyl-CoA  (cytoplasm)
   Genes: ERR2221297.contigs.RAST.CDS.3955 or ERR2221297.contigs.RAST.CDS.626

125. 3-hydroxyacyl-CoA dehydrogenase (3-oxohexadecanoyl-CoA), EC 1.1.1.35
   3-oxopalmitoyl-CoA(4-) + H+ + NADH <-> (S)-3-Hydroxyhexadecanoyl-CoA + NAD+  (cytoplasm)
   Genes: unknown gene and (ERR2221297.contigs.RAST.CDS.626 or ERR2221297.contigs.RAST.CDS.3955 or ERR2221297.contigs.RAST.CDS.5307)

126. 3-hydroxyacyl-CoA dehydratase (3-hydroxyhexadecanoyl-CoA), EC 4.2.1.17
   (S)-3-Hydroxyhexadecanoyl-CoA <-> H2O + trans-Hexadec-2-enoyl-CoA  (cytoplasm)
   Genes: ERR2221297.contigs.RAST.CDS.626 or ERR2221297.contigs.RAST.CDS.3955

127. 3-hydroxyadipyl-CoA dehydrogenase (NADH), EC 1.1.1.35
   (3S)-3-Hydroxyadipyl-CoA + NAD+ -> H+ + NADH + 3-Oxoadipyl-CoA  (cytoplasm)
   Genes: (ERR2221297.contigs.RAST.CDS.626 or ERR2221297.contigs.RAST.CDS.5307 or ERR2221297.contigs.RAST.CDS.3955) and unknown gene